# AA57G00162 targets

Organism: Aethionema arabicum
Source: PlantRegMap
Method: promoter motif matches that lie in conserved elements or pass the FunTFBS conservation filter

Targets with a functional binding site (FunTFBS) (140):
AA65G00105, AA53G01387, AA26G00734, AA30G00257, AA44G00202, AA44G00234, AA61G00568, AA87G00248, AA60G00226, AA29G00209, AA10G00187, AA29G00213, AA685G00001, AA23G00083, AA24G00031, AA80G00014, AA26G00249, AA62G00015, AA37G00052, AA32G01150, AA39G00554, AA31G00534, AA8G00029, AA60G00054, AA71G00021,
AA32G00451, AA4G00116, AA40G00422, AA731G00001, AA39G00625, AA46G00072, AA4G00241, AA40G00162, AA262G00003, AA44G00049, AA30G00358, AA10G00072, AA61G00495, AA18G00138, AA44G00418, AA44G00007, AA7G00017, AA87G00392, AA52G00006, AA21G00217, AA32G00734, AA21G00080, AA19G00062, AA89G00040, AA39G00198,
AA54G00425, AA30G00272, AA33G00125, AA54G00203, AA29G00214, AA26G00506, AA8G00234, AA32G01198, AA32G00740, AA27G00022, AA31G00730, AA43G00081, AA96G00071, AA8G00022, AA19G00317, AA44G00600, AA13G00065, AA54G00426, AA26G00461, AA60G00130, AA1G00068, AA15G00138, AA39G00131, AA39G00386, AA44G00611,
AA4G00115, AA21G00115, AA19G00316, AA39G00215, AA32G00335, AA31G00194, AA21G00553, AA15G00092, AA40G00535, AA32G00741, AA39G00032, AA89G00052, AA21G00395, AA31G00341, AA7G00031, AA46G00030, AA57G00428, AA87G00131, AA22G00045, AA29G00067, AA40G00431, AA32G00530, AA20G00064, AA26G00296, AA32G01069,
AA30G00180, AA25G00088, AA57G00437, AA57G00045, AA31G00236, AA53G00007, AA29G00280, AA15G00027, AA71G00003, AA53G00390, AA57G00306, AA21G00100, AA15G00044, AA17G00121, AA32G00334, AA33G00353, AA39G00199, AA305G00005, AA40G00569, AA430G00002, AA30G00083, AA32G01068, AA33G00271, AA39G00226, AA31G00379,
AA53G00263, AA87G00265, AA15G00043, AA29G00077, AA57G00066, AA96G00072, AA53G00311, AA191G00002, AA452G00006, AA21G00047, AA23G00104, AA30G00255, AA39G00555, AA33G00299, AA40G00432

Targets with a motif in a conserved element (281):
AA44G00565, AA221G00010, AA60G00088, AA53G00330, AA31G00643, AA31G00231, AA26G00375, AA93G00117, AA40G00531, AA53G00317, AA30G00223, AA19G00051, AA87G00082, AA44G00042, AA31G00328, AA3G00277, AA61G00224, AA31G00131, AA40G00505, AA12G00097, AA30G00338, AA102G00263, AA26G00171, AA40G00447, AA32G00221,
AA35G00011, AA96G00133, AA32G00638, AA19G00356, AA19G00096, AA61G00467, AA32G00279, AA37G00092, AA8G00308, AA40G00415, AA54G00356, AA69G00004, AA26G00492, AA40G00647, AA5G00119, AA39G00550, AA13G00078, AA60G00128, AA57G00135, AA61G00503, AA4G00261, AA168G00003, AA8G00364, AA32G00247, AA29G00188,
AA19G00357, AA8G00343, AA6G00287, AA53G01210, AA32G00246, AA40G00173, AA39G00728, AA399G00003, AA16G00022, AA26G00491, AA5G00013, AA8G00267, AA29G00265, AA39G00630, AA127G00016, AA12G00144, AA2G00146, AA60G00059, AA53G01331, AA26G00455, AA37G00091, AA9G00147, AA11G00015, AA30G00018, AA61G00634,
AA31G00642, AA53G00217, AA46G00192, AA10G00439, AA31G00128, AA4G00043, AA96G00161, AA31G00259, AA46G00193, AA32G00405, AA21G00569, AA39G00704, AA5G00261, AA26G00821, AA19G00223, AA57G00027, AA33G00131, AA53G00478, AA44G00334, AA26G00539, AA53G00697, AA8G00335, AA57G00028, AA17G00051, AA21G00441,
AA61G00561, AA89G00016, AA44G00335, AA28G00002, AA19G00146, AA26G00365, AA26G00476, AA44G00575, AA29G00061, AA40G00107, AA44G00030, AA10G00358, AA44G00014, AA87G00208, AA93G00098, AA8G00007, AA87G00088, AA10G00383, AA6G00343, AA44G00684, AA7G00013, AA74G00012, AA5G00012, AA18G00119, AA347G00001,
AA20G00040, AA32G00520, AA123G00021, AA3G00216, AA31G00639, AA18G00099, AA127G00015, AA61G00398, AA30G00183, AA26G00638, AA191G00001, AA61G00061, AA32G00126, AA53G00696, AA87G00388, AA26G00236, AA87G00300, AA32G00401, AA21G00407, AA31G00146, AA131G00066, AA124G00013, AA398G00002, AA35G00076, AA18G00188,
AA1G00040, AA87G00207, AA35G00053, AA12G00169, AA3G00012, AA53G00254, AA61G00082, AA31G00104, AA108G00010, AA122G00002, AA18G00169, AA11G00017, AA53G00272, AA61G00173, AA87G00084, AA25G00089, AA61G00575, AA57G00493, AA32G00887, AA36G00062, AA37G00191, AA29G00197, AA60G00002, AA29G00336, AA2G00104,
AA19G00159, AA83G00024, AA26G00235, AA29G00302, AA41G00039, AA31G00267, AA62G00018, AA10G00438, AA30G00202, AA30G00187, AA139G00016, AA31G00305, AA31G00129, AA31G00793, AA44G00277, AA44G00015, AA368G00003, AA37G00134, AA60G00222, AA65G00284, AA55G00006, AA93G00041, AA5G00066, AA50G00006, AA54G00243,
AA102G00251, AA288G00005, AA54G00045, AA32G00880, AA61G00652, AA26G00603, AA26G00337, AA118G00027, AA19G00147, AA54G00065, AA96G00111, AA9G00051, AA499G00003, AA30G00231, AA168G00002, AA32G00835, AA19G00052, AA26G00607, AA26G00502, AA53G00477, AA18G00215, AA60G00023, AA8G00352, AA40G00496, AA26G00653,
AA57G00506, AA61G00334, AA61G00662, AA77G00032, AA3G00264, AA44G00137, AA21G00427, AA87G00299, AA40G00547, AA46G00202, AA39G00793, AA20G00046, AA47G00021, AA118G00057, AA19G00453, AA15G00154, AA30G00276, AA32G00429, AA115G00003, AA894G00001, AA6G00090, AA245G00010, AA65G00272, AA40G00354, AA2G00147,
AA93G00042, AA87G00144, AA74G00013, AA10G00333, AA4G00068, AA102G00155, AA3G00163, AA93G00156, AA17G00064, AA38G00112, AA21G00067, AA1538G00001, AA79G00048, AA157G00002, AA69G00051, AA33G00223, AA18G00189, AA32G01088, AA593G00002, AA26G00733, AA61G00353, AA53G01040, AA31G00879, AA29G00038, AA711G00001,
AA40G00360, AA19G00261, AA21G00061, AA37G00192, AA18G00081, AA9G00148
